Transport, Outer Membrane Porin in Milkweed yellows phytoplasma str MW1
Subsystem of EMBL GEMs Milkweed yellows phytoplasma str MW1, a genome-scale metabolic model of Milkweed yellows phytoplasma str MW1. It holds 8 reactions.
The model file names no subsystems; reactions are grouped by the subsystem or pathway that their identifiers have in BiGG, VMH, KEGG or MetaCyc, so a group may be only a fragment of its pathway.

reaction | equation | compartment | EC | gene rule | PMID
Cadmium (Cd+2) transport via diffusion (extracellular to periplasm) | Cadmium [extracellular space] ⇌ Cadmium [periplasm] | several | - | - | -
Iron (II) transport via diffusion (extracellular to periplasm) | Fe2+ [extracellular space] ⇌ Fe2+ [periplasm] | several | - | - | -
H2O transport via diffusion (extracellular to periplasm) | H2O [extracellular space] ⇌ H2O [periplasm] | several | - | none (spontaneous) | -
Magnesium (Mg+2) transport via diffusion (extracellular to periplasm) | Magnesium [extracellular space] ⇌ Magnesium [periplasm] | several | - | - | -
Ammonia transport via diffusion (extracellular to periplasm) | Ammonium [extracellular space] ⇌ Ammonium [periplasm] | several | - | none (spontaneous) | -
Oxygen transport via diffusion (extracellular to periplasm) | O2 [extracellular space] ⇌ O2 [periplasm] | several | - | - | -
Phosphate transport via diffusion (extracellular to periplasm) | Phosphate [extracellular space] ⇌ Phosphate [periplasm] | several | - | - | -
L-Prolinylglycine transport via diffusion (extracellular to periplasm) | L-Prolinylglycine [extracellular space] ⇌ L-Prolinylglycine [periplasm] | several | - | - | -